GDP-alpha-D-mannose biosynthesis in Mucilaginibacter xinganensis

Class: Nucleotide-sugar biosynthesis. Proteins placed by automatic annotation (unreviewed entries).

Other members. Genes: MuYL_1149 (A0A223NT19)
